A KEGG organism pathway
Organism: Ricinus communis (castor bean) (Eukaryotes > Plants > Eudicots > Spurge family)
The steps and any description are KEGG's general ones. This genome's genes are matched to them by orthology.

[Reactions]
* O-1-Alk-1-enyl-2-acyl-sn-glycero-3-phosphoethanolamine => 1-(1-Alkenyl)-sn-glycero-3-phosphoethanolamine. O-1-Alk-1-enyl-2-acyl-sn-glycero-3-phosphoethanolamine + H2O <=> 1-(1-Alkenyl)-sn-glycero-3-phosphoethanolamine + Carboxylate (R07379, EC 3.1.1.4). Catalysed by secretory phospholipase A2: 8289506; TAG lipase / steryl ester hydrolase / phospholipase A2 / LPA acyltransferase: 8268026.
* O-1-Alk-1-enyl-2-acyl-sn-glycero-3-phosphoethanolamine => 1-Alkenyl-2-acylglycerol. O-1-Alk-1-enyl-2-acyl-sn-glycero-3-phosphoethanolamine + H2O <=> 1-Alkenyl-2-acylglycerol + Ethanolamine phosphate (R07381, EC 3.1.4.3). Catalysed by phospholipase C: 8269216, 8286441, 8258213, 8284265.
* O-1-Alk-1-enyl-2-acyl-sn-glycero-3-phosphoethanolamine <=> 1-Alkenyl-2-acylglycerol. O-1-Alk-1-enyl-2-acyl-sn-glycero-3-phosphoethanolamine + CMP <=> 1-Alkenyl-2-acylglycerol + CDP-ethanolamine (R07384, EC 2.7.8.1). Catalysed by ethanolaminephosphotransferase: 8264528.
* O-1-Alk-1-enyl-2-acyl-sn-glycero-3-phosphoethanolamine => 2-Acyl-1-(1-alkenyl)-sn-glycero-3-phosphate. O-1-Alk-1-enyl-2-acyl-sn-glycero-3-phosphoethanolamine + H2O <=> 2-Acyl-1-(1-alkenyl)-sn-glycero-3-phosphate + Ethanolamine (R07385, EC 3.1.4.4). Catalysed by phospholipase D1/2: 8282326, 8267707, 8258491, 8259456, 8266973, 8267839, 8265386, 8267043, 8287126, 8275894, 8278778; phospholipase D3/4: 8274183.
* 1-Organyl-2-lyso-sn-glycero-3-phosphocholine => 2-Acetyl-1-alkyl-sn-glycero-3-phosphocholine. Acetyl-CoA + 1-Organyl-2-lyso-sn-glycero-3-phosphocholine <=> CoA + 2-Acetyl-1-alkyl-sn-glycero-3-phosphocholine (R03437, EC 2.3.1.67). Catalysed by lysophosphatidylcholine acyltransferase / lyso-PAF acetyltransferase: 8288892, 8258486; lysophospholipid acyltransferase: 8265410.
* 1-Organyl-2-lyso-sn-glycero-3-phosphocholine => 1-Radyl-2-acyl-sn-glycero-3-phosphocholine. Acyl-CoA + 1-Organyl-2-lyso-sn-glycero-3-phosphocholine <=> CoA + 1-Radyl-2-acyl-sn-glycero-3-phosphocholine (R03438, EC 2.3.1.23). Catalysed by lysophosphatidylcholine acyltransferase / lyso-PAF acetyltransferase: 8288892, 8258486.
* 1-Radyl-2-acyl-sn-glycero-3-phosphocholine => 1-Organyl-2-lyso-sn-glycero-3-phosphocholine. 1-Radyl-2-acyl-sn-glycero-3-phosphocholine + H2O <=> 1-Organyl-2-lyso-sn-glycero-3-phosphocholine + Carboxylate (R07387, EC 3.1.1.4). Catalysed by secretory phospholipase A2: 8289506; TAG lipase / steryl ester hydrolase / phospholipase A2 / LPA acyltransferase: 8268026.
* 1-Alkyl-2-acylglycerol => 1-Alkyl-2-acylglycerophosphoethanolamine. CDP-ethanolamine + 1-Alkyl-2-acylglycerol <=> CMP + 1-Alkyl-2-acylglycerophosphoethanolamine (R06364, EC 2.7.8.1). Catalysed by ethanolaminephosphotransferase: 8264528.

The pathway described above: Ether lipid metabolism - Ricinus communis (castor bean)
KEGG pathway rcu00565
Class: Metabolism > Lipid metabolism
